Fatty acid biosynthesis in Akkermansia sp. KLE1605 (metagenomic species pangenome msp_0201)
Subsystem of Gut microbiome atlas model msp_0201, a genome-scale metabolic model of Akkermansia sp. KLE1605 (metagenomic species pangenome msp_0201). It holds 46 reactions.
The model file names no subsystems; reactions are grouped by the subsystem or pathway that their identifiers have in BiGG, VMH, KEGG or MetaCyc, so a group may be only a fragment of its pathway.

- ATP + Acetyl-CoA + H2CO3 <=> ADP + Phosphate + H+ + Malonyl-CoA in the cytosol. Acetyl-CoA:carbon-dioxide ligase (ADP-forming) (EC 6.4.1.2), no gene assigned.
- Malonyl-CoA + ACP <=> CoA + Malonyl-acyl-carrierprotein- in the cytosol. malonyl-ACP:[acyl-carrier-protein] transferase (EC 2.3.1.0, 2.3.1.39, 2.3.1.85, 2.3.1.86), no gene assigned.
- H+ + Octanoyl-ACP + Malonyl-acyl-carrierprotein- => CO2 + 3-oxodecanoyl-acp + ACP in the cytosol. Octanoyl-[acyl-carrier protein]:malonyl-[acyl-carrier-protein] (EC 2.3.1.41, 2.3.1.85, 2.3.1.86, 2.3.1.179, 2.3.1.180), no gene assigned.
- NADPH + H+ + 3-oxodecanoyl-acp => NADP + (R)-3-Hydroxydecanoyl-[acyl-carrier protein] in the cytosol. (3R)-3-Hydroxydecanoyl-[acyl-carrier-protein]:NADP+ oxidoreductase (EC 1.1.1.100, 2.3.1.85, 2.3.1.86), no gene assigned.
- (R)-3-Hydroxydecanoyl-[acyl-carrier protein] <=> H2O + (2E)-Decenoyl-[acp] in the cytosol. (3R)-3-Hydroxybutanoyl-[acyl-carrier-protein] hydro-lyase (EC 2.3.1.85, 2.3.1.86, 4.2.1.58, 4.2.1.60, 4.2.1.61), no gene assigned.
- NADH + H+ + (2E)-Decenoyl-[acp] => NAD + Decanoyl-ACP in the cytosol. Decanoyl-[acyl-carrier protein]:malonyl-CoA (EC 1.3.1.9, 2.3.1.86), no gene assigned.
- H+ + Decanoyl-ACP + Malonyl-acyl-carrierprotein- => CO2 + 3-oxododecanoyl-acp + ACP in the cytosol. Decanoyl-[acyl-carrier protein]:malonyl-[acyl-carrier-protein] (EC 2.3.1.41, 2.3.1.85, 2.3.1.86, 2.3.1.179, 2.3.1.180), no gene assigned.
- NADPH + H+ + 3-oxododecanoyl-acp => NADP + D-3-Hydroxydodecanoyl-[acp] in the cytosol. (3R)-3-Hydroxydodecanoyl-[acyl-carrier-protein]:NADP+ oxidoreductase (EC 1.1.1.100, 2.3.1.85, 2.3.1.86), no gene assigned.
- D-3-Hydroxydodecanoyl-[acp] <=> H2O + (2E)-Dodecenoyl-[acp] in the cytosol. (3R)-3-Hydroxybutanoyl-[acyl-carrier-protein] hydro-lyase (EC 2.3.1.85, 2.3.1.86, 4.2.1.58, 4.2.1.60, 4.2.1.61), no gene assigned.
- NADH + H+ + (2E)-Dodecenoyl-[acp] => NAD + Dodecanoyl-ACP in the cytosol. Dodecanoyl-[acyl-carrier protein]:malonyl-CoA (EC 1.3.1.9, 2.3.1.86), no gene assigned.
- H+ + Dodecanoyl-ACP + Malonyl-acyl-carrierprotein- => CO2 + 3-oxotetradecanoyl-acp + ACP in the cytosol. dodecanoyl-[acyl-carrier-protein]:malonyl-[acyl-carrier-protein] (EC 2.3.1.41, 2.3.1.85, 2.3.1.86, 2.3.1.179, 2.3.1.180), no gene assigned.
- NADPH + H+ + 3-oxotetradecanoyl-acp => NADP + HMA in the cytosol. (3R)-3-Hydroxytetradecanoyl-[acyl-carrier-protein]:NADP+ (EC 1.1.1.100, 2.3.1.85, 2.3.1.86), no gene assigned.
- HMA <=> H2O + (2E)-Tetradecenoyl-[acp] in the cytosol. (3R)-3-Hydroxypalmitoyl-[acyl-carrier-protein] hydro-lyase (EC 2.3.1.85, 2.3.1.86, 4.2.1.61), no gene assigned.
- NADH + H+ + (2E)-Tetradecenoyl-[acp] => NAD + Myristoyl-ACP in the cytosol. Tetradecanoyl-[acyl-carrier protein]:malonyl-CoA (EC 1.3.1.9, 2.3.1.86), no gene assigned.
- H+ + Myristoyl-ACP + Malonyl-acyl-carrierprotein- => CO2 + 3-oxohexadecanoyl-acp + ACP in the cytosol. Tetradecanoyl-[acyl-carrier protein]:malonyl-[acyl-carrier-protein] (EC 2.3.1.41, 2.3.1.85, 2.3.1.86, 2.3.1.179, 2.3.1.180), no gene assigned.
- NADPH + H+ + 3-oxohexadecanoyl-acp => NADP + R-3-hydroxypalmitoyl-acyl-carrierprotein- in the cytosol. (3R)-3-Hydroxypalmitoyl-[acyl-carrier-protein]:NADP+ oxidoreductase (EC 1.1.1.100, 2.3.1.85, 2.3.1.86), no gene assigned.
- R-3-hydroxypalmitoyl-acyl-carrierprotein- <=> H2O + (2E)-Hexadecenoyl-[acp] in the cytosol. (3R)-3-Hydroxypalmitoyl-[acyl-carrier-protein] hydro-lyase (EC 2.3.1.85, 2.3.1.86, 4.2.1.61), no gene assigned.
- NADH + H+ + (2E)-Hexadecenoyl-[acp] => NAD + hexadecanoyl-acp in the cytosol. Hexadecanoyl-[acyl-carrier protein]:malonyl-CoA (EC 1.3.1.9, 2.3.1.86), no gene assigned.
- H2O + hexadecanoyl-acp => H+ + Palmitate + ACP in the cytosol. Oleoyl-[acyl-carrier-protein] hydrolase (EC 2.3.1.85, 3.1.2.14), no gene assigned.
- ATP + CoA + H+ + Palmitate => PPi + AMP + Palmitoyl-CoA in the cytosol. Palmitate:CoA ligase (AMP-forming) (EC 6.2.1.3), no gene assigned.
- NADPH + H+ + (2E)-Hexadecenoyl-[acp] => NADP + hexadecanoyl-acp in the cytosol. Hexadecanoyl-[acyl-carrier protein:malonyl-CoA (EC 1.3.1.10, 2.3.1.85), no gene assigned.
- H2O + Myristoyl-ACP => H+ + Myristic acid + ACP in the cytosol. fatty-acyl-ACP hydrolase (EC 3.1.2.14), no gene assigned.
- NADPH + H+ + (2E)-Tetradecenoyl-[acp] => NADP + Myristoyl-ACP in the cytosol. Tetradecanoyl-[acyl-carrier protein]:malonyl-CoA (EC 1.3.1.10, 2.3.1.85), no gene assigned.
- H2O + Dodecanoyl-ACP => H+ + ddca + ACP in the cytosol. Dodecanoyl-[acyl-carrier-protein] hydrolase (EC 3.1.2.21, 3.1.2.14), no gene assigned.
- NADPH + H+ + (2E)-Dodecenoyl-[acp] => NADP + Dodecanoyl-ACP in the cytosol. Dodecanoyl-[acyl-carrier protein]: malonyl-CoA (EC 1.3.1.10, 2.3.1.85), no gene assigned.
- H2O + Decanoyl-ACP => H+ + Decanoate + ACP in the cytosol. fatty-acyl-ACP hydrolase (EC 3.1.2.14, 3.1.2.-), no gene assigned.
- NADPH + H+ + (2E)-Decenoyl-[acp] => NADP + Decanoyl-ACP in the cytosol. Decanoyl-[acyl-carrier protein]:malonyl-CoA (EC 1.3.1.10, 2.3.1.85), no gene assigned.
- H+ + Butyryl-ACP + Malonyl-acyl-carrierprotein- => CO2 + 3-Oxohexanoyl-[acp] + ACP in the cytosol. butyryl-[acyl-carrier protein]:malonyl-[acyl-carrier-protein] (EC 2.3.1.41, 2.3.1.85, 2.3.1.86, 2.3.1.179, 2.3.1.180), no gene assigned.
- NADPH + H+ + 3-Oxohexanoyl-[acp] => NADP + D-3-Hydroxyhexanoyl-[acp] in the cytosol. (3R)-3-Hydroxyhexanoyl-[acyl-carrier-protein]:NADP+ oxidoreductase (EC 1.1.1.100, 2.3.1.85, 2.3.1.86), no gene assigned.
- D-3-Hydroxyhexanoyl-[acp] <=> H2O + (2E)-Hexenoyl-[acp] in the cytosol. (3R)-3-Hydroxybutanoyl-[acyl-carrier-protein] hydro-lyase (EC 2.3.1.85, 2.3.1.86, 4.2.1.58), no gene assigned.
- NADH + H+ + (2E)-Hexenoyl-[acp] => NAD + Hexanoyl-ACP in the cytosol. Hexanoyl-[acyl-carrier protein]:malonyl-CoA (EC 1.3.1.9, 2.3.1.86), no gene assigned.
- H+ + Hexanoyl-ACP + Malonyl-acyl-carrierprotein- => CO2 + 3-oxooctanoyl-acp + ACP in the cytosol. hexanoyl-[acyl-carrier protein]:malonyl-[acyl-carrier-protein] (EC 2.3.1.41, 2.3.1.85, 2.3.1.86, 2.3.1.179, 2.3.1.180), no gene assigned.
- NADPH + H+ + 3-oxooctanoyl-acp => NADP + (R)-3-Hydroxyoctanoyl-[acyl-carrier protein] in the cytosol. (3R)-3-Hydroxyoctanoyl-[acyl-carrier-protein]:NADP+ oxidoreductase (EC 1.1.1.100, 2.3.1.85, 2.3.1.86), no gene assigned.
- (R)-3-Hydroxyoctanoyl-[acyl-carrier protein] <=> H2O + (2E)-Octenoyl-[acp] in the cytosol. (3R)-3-Hydroxybutanoyl-[acyl-carrier-protein] hydro-lyase (EC 2.3.1.85, 2.3.1.86, 4.2.1.58, 4.2.1.59, 4.2.1.61), no gene assigned.
- NADH + H+ + (2E)-Octenoyl-[acp] => NAD + Octanoyl-ACP in the cytosol. Octanoyl-[acyl-carrier protein]:malonyl-CoA (EC 1.3.1.9, 2.3.1.86), no gene assigned.
- H2O + Octanoyl-ACP => H+ + octanoate + ACP in the cytosol. fatty-acyl-ACP hydrolase (EC 3.1.2.14, 3.1.2.-), no gene assigned.
- NADPH + H+ + (2E)-Octenoyl-[acp] => NADP + Octanoyl-ACP in the cytosol. Octanoyl-[acyl-carrier protein]:malonyl-CoA (EC 1.3.1.10, 2.3.1.85), no gene assigned.
- NADPH + H+ + (2E)-Hexenoyl-[acp] => NADP + Hexanoyl-ACP in the cytosol. Hexanoyl-[acyl-carrier protein]:oxoacyl- and enoyl-reducing and (EC 1.3.1.10, 2.3.1.85), no gene assigned.
- H+ + Malonyl-acyl-carrierprotein- + Acetyl-ACP => CO2 + Acetoacetyl-ACP + ACP in the cytosol. Acyl-[acyl-carrier-protein]:malonyl-[acyl-carrier-protein] (EC 2.3.1.41, 2.3.1.85, 2.3.1.86, 2.3.1.179, 2.3.1.180), no gene assigned.
- NADP + (R)-3-Hydroxybutanoyl-[acyl-carrier protein] <=> NADPH + H+ + Acetoacetyl-ACP in the cytosol. (3R)-3-Hydroxybutanoyl-[acyl-carrier protein]:NADP+ oxidoreductase (EC 1.1.1.100, 2.3.1.85, 2.3.1.86), no gene assigned.
- (R)-3-Hydroxybutanoyl-[acyl-carrier protein] <=> H2O + But-2-enoyl-[acyl-carrier protein] in the cytosol. (3R)-3-Hydroxybutanoyl-[acyl-carrier-protein] hydro-lyase (EC 4.2.1.58), no gene assigned.
- NADH + H+ + But-2-enoyl-[acyl-carrier protein] => NAD + Butyryl-ACP in the cytosol. Butyryl-[acyl-carrier protein]:malonyl-CoA (EC 1.3.1.9, 2.3.1.86), no gene assigned.
- NADPH + H+ + But-2-enoyl-[acyl-carrier protein] => NADP + Butyryl-ACP in the cytosol. Butyryl-[acyl-carrier protein]:malonyl-CoA (EC 1.3.1.10), no gene assigned.
- NADPH + H+ + 3-Oxostearoyl-[acp] => NADP + 3-Hydroxystearoyl-[acp] in the cytosol. 3oxoacyl-acp reductase (c18:0) (EC 1.1.1.100), no gene assigned.
- NADH + H+ + (2E)-Octadecenoyl-[acp] => NAD + Stearoyl-[acyl-carrier protein] in the cytosol. rxn07579 (EC 1.3.1.-), no gene assigned.
- H2O + Octadecanoyl-ACP => H+ + ocdca + ACP in the cytosol. fatty-acyl-ACP hydrolase (EC 3.1.2.14), no gene assigned.